Gut microbiome atlas model msp_0841: Transport
Organism: unclassified Oscillibacter (metagenomic species pangenome msp_0841)
146 reactions.
The model file names no subsystems; reactions are grouped by the subsystem or pathway that their identifiers have in BiGG, VMH, KEGG or MetaCyc, so a group may be only a fragment of its pathway.

1. t_Cl
   Cl- [boundary] ⇌ Cl- [cytosol]

2. t_Sulfate
   Sulfate [boundary] ⇌ Sulfate [cytosol]

3. t_Cu2+
   Cu2+ [boundary] ⇌ Cu2+ [cytosol]

4. t_Mg
   Mg [boundary] ⇌ Mg [cytosol]

5. t_Ca2+
   Ca2+ [boundary] ⇌ Ca2+ [cytosol]

6. t_NH3
   NH3 [boundary] ⇌ NH3 [cytosol]

7. t_H2O
   H2O [boundary] ⇌ H2O [cytosol]

8. t_Biomass
   Biomass [boundary] ⇌ Biomass [cytosol]

9. t_D-Lactate
   D-Lactate [boundary] ⇌ D-Lactate [cytosol]

10. t_Ethanol
   Ethanol [boundary] ⇌ Ethanol [cytosol]

11. t_Formate
   Formate [boundary] ⇌ Formate [cytosol]

12. t_L-Lactate
   L-Lactate [boundary] ⇌ L-Lactate [cytosol]

13. t_Phosphate
   Phosphate [boundary] ⇌ Phosphate [cytosol]

14. t_Propionate
   Propionate [boundary] ⇌ Propionate [cytosol]

15. t_O2
   O2 [boundary] ⇌ O2 [cytosol]

16. t_D-Glucose
   D-Glucose [boundary] ⇌ D-Glucose [cytosol]

17. t_CO2
   CO2 [boundary] ⇌ CO2 [cytosol]

18. t_Acetate
   Acetate [boundary] ⇌ Acetate [cytosol]

19. t_Succinate
   Succinate [boundary] ⇌ Succinate [cytosol]

20. t_(S,S)-2,3-Butanediol
   (S,S)-2,3-Butanediol [boundary] ⇌ (S,S)-2,3-Butanediol [cytosol]

21. t_H2S
   H2S [boundary] ⇌ H2S [cytosol]

22. t_Fe2
   Fe2+ [boundary] ⇌ Fe2+ [cytosol]

23. t_fe3
   fe3 [boundary] ⇌ fe3 [cytosol]

24. t_Acetaldehyde
   Acetaldehyde [boundary] ⇌ Acetaldehyde [cytosol]

25. t_Adenosine
   Adenosine [boundary] ⇌ Adenosine [cytosol]

26. t_Allantoin
   Allantoin [boundary] ⇌ Allantoin [cytosol]

27. t_AMP
   AMP [boundary] ⇌ AMP [cytosol]

28. t_Amylotriose
   Amylotriose [boundary] ⇌ Amylotriose [cytosol]

29. t_BIOT
   BIOT [boundary] ⇌ BIOT [cytosol]

30. t_Choline
   Choline [boundary] ⇌ Choline [cytosol]

31. t_Cytidine
   Cytidine [boundary] ⇌ Cytidine [cytosol]

32. t_Cytosine
   Cytosine [boundary] ⇌ Cytosine [cytosol]

33. t_DAlanine
   D-Alanine [boundary] ⇌ D-Alanine [cytosol]

34. t_Deoxyadenosine
   Deoxyadenosine [boundary] ⇌ Deoxyadenosine [cytosol]

35. t_Deoxycytidine
   Deoxycytidine [boundary] ⇌ Deoxycytidine [cytosol]

36. t_Deoxyguanosine
   Deoxyguanosine [boundary] ⇌ Deoxyguanosine [cytosol]

37. t_Deoxyinosine
   Deoxyinosine [boundary] ⇌ Deoxyinosine [cytosol]

38. t_Deoxyuridine
   Deoxyuridine [boundary] ⇌ Deoxyuridine [cytosol]

39. t_DRibose
   D-Ribose [boundary] ⇌ D-Ribose [cytosol]

40. t_DSerine
   D-Serine [boundary] ⇌ D-Serine [cytosol]

41. t_Glycerol
   Glycerol [boundary] ⇌ Glycerol [cytosol]

42. t_GSH
   GSH [boundary] ⇌ GSH [cytosol]

43. t_Guanine
   Guanine [boundary] ⇌ Guanine [cytosol]

44. t_H2S2O3
   H2S2O3 [boundary] ⇌ H2S2O3 [cytosol]

45. t_Heme
   Heme [boundary] ⇌ Heme [cytosol]

46. t_Homocysteine
   Homocysteine [boundary] ⇌ Homocysteine [cytosol]

47. t_HYXN
   HYXN [boundary] ⇌ HYXN [cytosol]

48. t_Inosine
   Inosine [boundary] ⇌ Inosine [cytosol]

49. t_LACT
   LACT [boundary] ⇌ LACT [cytosol]

50. t_LAlanine
   L-Alanine [boundary] ⇌ L-Alanine [cytosol]

51. t_LArginine
   L-Arginine [boundary] ⇌ L-Arginine [cytosol]

52. t_LAsparagine
   L-Asparagine [boundary] ⇌ L-Asparagine [cytosol]

53. t_LAspartate
   L-Aspartate [boundary] ⇌ L-Aspartate [cytosol]

54. t_LCysteine
   L-Cysteine [boundary] ⇌ L-Cysteine [cytosol]

55. t_LGlutamate
   L-Glutamate [boundary] ⇌ L-Glutamate [cytosol]

56. t_LGlutamine
   L-Glutamine [boundary] ⇌ L-Glutamine [cytosol]

57. t_LHistidine
   L-Histidine [boundary] ⇌ L-Histidine [cytosol]

58. t_LInositol
   L-Inositol [boundary] ⇌ L-Inositol [cytosol]

59. t_LIsoleucine
   L-Isoleucine [boundary] ⇌ L-Isoleucine [cytosol]

60. t_LLeucine
   L-Leucine [boundary] ⇌ L-Leucine [cytosol]

61. t_LLysine
   L-Lysine [boundary] ⇌ L-Lysine [cytosol]

62. t_LMethionine
   L-Methionine [boundary] ⇌ L-Methionine [cytosol]

63. t_LPhenylalanine
   L-Phenylalanine [boundary] ⇌ L-Phenylalanine [cytosol]

64. t_LThreonine
   L-Threonine [boundary] ⇌ L-Threonine [cytosol]

65. t_LTryptophan
   L-Tryptophan [boundary] ⇌ L-Tryptophan [cytosol]

66. t_LTyrosine
   L-Tyrosine [boundary] ⇌ L-Tyrosine [cytosol]

67. t_LValine
   L-Valine [boundary] ⇌ L-Valine [cytosol]

68. t_Maltose
   Maltose [boundary] ⇌ Maltose [cytosol]

69. t_Niacin
   Niacin [boundary] ⇌ Niacin [cytosol]

70. t_Ornithine
   Ornithine [boundary] ⇌ Ornithine [cytosol]

71. t_PPi
   PPi [boundary] ⇌ PPi [cytosol]

72. t_Pyridoxol
   Pyridoxol [boundary] ⇌ Pyridoxol [cytosol]

73. t_XAN
   XAN [boundary] ⇌ XAN [cytosol]

74. t_(R)3Hydroxybutanoate
   (R)-3-Hydroxybutanoate [boundary] ⇌ (R)-3-Hydroxybutanoate [cytosol]

75. t_5Deoxyadenosine
   5'-Deoxyadenosine [boundary] ⇌ 5'-Deoxyadenosine [cytosol]

76. t_Acetoacetate
   Acetoacetate [boundary] ⇌ Acetoacetate [cytosol]

77. t_Calomide
   Calomide [boundary] ⇌ Calomide [cytosol]

78. t_Cbl
   Cbl [boundary] ⇌ Cbl [cytosol]

79. t_CysGly
   Cys-Gly [boundary] ⇌ Cys-Gly [cytosol]

80. t_Glycine
   Glycine [boundary] ⇌ Glycine [cytosol]

81. t_Glycolaldehyde
   Glycolaldehyde [boundary] ⇌ Glycolaldehyde [cytosol]

82. t_LProline
   L-Proline [boundary] ⇌ L-Proline [cytosol]

83. t_Maltohexaose
   Maltohexaose [boundary] ⇌ Maltohexaose [cytosol]

84. t_Methanol
   Methanol [boundary] ⇌ Methanol [cytosol]

85. t_NAcetylDglucosamine
   N-Acetyl-D-glucosamine [boundary] ⇌ N-Acetyl-D-glucosamine [cytosol]

86. t_PM
   PM [boundary] ⇌ PM [cytosol]

87. t_Putrescine
   Putrescine [boundary] ⇌ Putrescine [cytosol]

88. t_Pyridoxal
   Pyridoxal [boundary] ⇌ Pyridoxal [cytosol]

89. t_Riboflavin
   Riboflavin [boundary] ⇌ Riboflavin [cytosol]

90. t_Spermidine
   Spermidine [boundary] ⇌ Spermidine [cytosol]

91. t_Sucrose
   Sucrose [boundary] ⇌ Sucrose [cytosol]

92. t_Taurine
   Taurine [boundary] ⇌ Taurine [cytosol]

93. t_Thiamin
   Thiamin [boundary] ⇌ Thiamin [cytosol]

94. t_Thyminose
   Thyminose [boundary] ⇌ Thyminose [cytosol]

95. t_Uracil
   Uracil [boundary] ⇌ Uracil [cytosol]

96. t_Uridine
   Uridine [boundary] ⇌ Uridine [cytosol]

97. t_Mn2+
   Mn2+ [boundary] ⇌ Mn2+ [cytosol]

98. t_Formaldehyde
   Formaldehyde [boundary] ⇌ Formaldehyde [cytosol]

99. t_Fumarate
   Fumarate [boundary] ⇌ Fumarate [cytosol]

100. t_Adenine
   Adenine [boundary] ⇌ Adenine [cytosol]

101. t_Nicotinamide
   Nicotinamide [boundary] ⇌ Nicotinamide [cytosol]

102. t_Co2+
   Co2+ [boundary] ⇌ Co2+ [cytosol]

103. t_D-Glutamate
   D-Glutamate [boundary] ⇌ D-Glutamate [cytosol]

104. t_Chorismate
   Chorismate [boundary] ⇌ Chorismate [cytosol]

105. t_Folate
   Folate [boundary] ⇌ Folate [cytosol]

106. t_N-Acetyl-D-mannosamine
   N-Acetyl-D-mannosamine [boundary] ⇌ N-Acetyl-D-mannosamine [cytosol]

107. t_Siroheme
   Siroheme [boundary] ⇌ Siroheme [cytosol]

108. t_Menaquinone 7
   Menaquinone 7 [boundary] ⇌ Menaquinone 7 [cytosol]

109. NADH dehydrogenase (menaquinone-7 & 4 protons) (rxn13727), EC 1.6.5.3
   NADH [cytosol] + 5 H+ [cytosol] + Menaquinone 7 [cytosol] → NAD [cytosol] + mql7 [cytosol] + 4 H+ [extracellularC]

110. NADH dehydrogenase (Menaquinone 7 & 2 protons) (rxn12665)
   NADH [cytosol] + 3 H+ [cytosol] + Menaquinone 7 [cytosol] → NAD [cytosol] + mql7 [cytosol] + 2 H+ [extracellularC]

111. t_2-Demethylmenaquinone 8
   2-Demethylmenaquinone 8 [boundary] ⇌ 2-Demethylmenaquinone 8 [cytosol]

112. NADH dehydrogenase (demethylmenaquinone-8 & 3 protons) (periplasm) (rxn08974), EC 1.6.5.3
   NADH [cytosol] + 2-Demethylmenaquinone 8 [cytosol] + H+ [extracellularC] → NAD [cytosol] + 2-Demethylmenaquinol 8 [cytosol]

113. NADH dehydrogenase (demethylmenaquinone-8 & 2.8 protons) (rxn10124), EC 1.6.5.3
   NADH [cytosol] + 3.8 H+ [cytosol] + 2-Demethylmenaquinone 8 [cytosol] → NAD [cytosol] + 2-Demethylmenaquinol 8 [cytosol] + 2.8 H+ [extracellularC]

114. t_Menaquinone 8
   Menaquinone 8 [boundary] ⇌ Menaquinone 8 [cytosol]

115. NADH dehydrogenase (menaquinone-8 & 3 protons) (periplasm) (rxn08973), EC 1.6.5.3
   NADH [cytosol] + 4 H+ [cytosol] + Menaquinone 8 [cytosol] → NAD [cytosol] + Menaquinol 8 [cytosol] + 3 H+ [extracellularC]

116. NADH dehydrogenase (menaquinone-8 & 2 protons) (rxn10123), EC 1.6.5.3
   NADH [cytosol] + 3 H+ [cytosol] + Menaquinone 8 [cytosol] → NAD [cytosol] + Menaquinol 8 [cytosol] + 2 H+ [extracellularC]

117. t_Ubiquinone-8
   Ubiquinone-8 [boundary] ⇌ Ubiquinone-8 [cytosol]

118. t_2-Oxobutyrate
   2-Oxobutyrate [boundary] ⇌ 2-Oxobutyrate [cytosol]

119. t_3MOP
   3MOP [boundary] ⇌ 3MOP [cytosol]

120. t_ABEE
   ABEE [boundary] ⇌ ABEE [cytosol]

121. t_Neu5Ac
   Neu5Ac [boundary] ⇌ Neu5Ac [cytosol]

122. t_Glycerol-3-phosphate
   Glycerol-3-phosphate [boundary] ⇌ Glycerol-3-phosphate [cytosol]

123. t_H+
   H+ [boundary] ⇌ H+ [cytosol]

124. t_indol
   indol [boundary] ⇌ indol [cytosol]

125. t_Nicotinamide ribonucleotide
   Nicotinamide ribonucleotide [boundary] ⇌ Nicotinamide ribonucleotide [cytosol]

126. t_PAN
   PAN [boundary] ⇌ PAN [cytosol]

127. t_Pyridoxal phosphate
   Pyridoxal phosphate [boundary] ⇌ Pyridoxal phosphate [cytosol]

128. t_Zn2+
   Zn2+ [boundary] ⇌ Zn2+ [cytosol]

129. t_1,2-Diacyl-sn-glycerol dioctadecanoyl
   1,2-Diacyl-sn-glycerol dioctadecanoyl [boundary] ⇌ 1,2-Diacyl-sn-glycerol dioctadecanoyl [cytosol]

130. t_meso-2,6-Diaminopimelate
   meso-2,6-Diaminopimelate [boundary] ⇌ meso-2,6-Diaminopimelate [cytosol]

131. t_L-Serine
   L-Serine [boundary] ⇌ L-Serine [cytosol]

132. t_D-Fructose
   D-Fructose [boundary] ⇌ D-Fructose [cytosol]

133. t_D-Mannose
   D-Mannose [boundary] ⇌ D-Mannose [cytosol]

134. t_beta D-Galactose
   beta D-Galactose [boundary] ⇌ beta D-Galactose [cytosol]

135. t_L-Fucose
   L-Fucose [boundary] ⇌ L-Fucose [cytosol]

136. t_Starch
   Starch [boundary] ⇌ Starch [cytosol]

137. t_octanoate
   octanoate [boundary] ⇌ octanoate [cytosol]

138. t_Amylose
   Amylose [boundary] ⇌ Amylose [cytosol]

139. t_Isovaleric_acid
   Isovaleric acid [boundary] ⇌ Isovaleric acid [cytosol]

140. t_H2O2
   H2O2 [boundary] ⇌ H2O2 [cytosol]

141. NADH dehydrogenase (ubiquinone-8 & 3 protons) (periplasm) (rxn08972), EC 1.6.5.3
   NADH [cytosol] + 4 H+ [cytosol] + Ubiquinone-8 [cytosol] → NAD [cytosol] + Ubiquinol-8 [cytosol] + 3 H+ [extracellularC]

142. NADH:ubiquinone oxidoreductase (rxn06111), EC 1.6.5.3, 1.6.99.3
   QH2 [cytosol] → Q [cytosol] + 2 H+ [extracellularC]

143. NADH dehydrogenase (ubiquinone-8 & 4 protons) (rxn13726), EC 1.6.5.3
   NADH [cytosol] + 5 H+ [cytosol] + Ubiquinone-8 [cytosol] → NAD [cytosol] + Ubiquinol-8 [cytosol] + 4 H+ [extracellularC]

144. NADH dehydrogenase (methylmenaquinone-7 & 4 protons) (rxn13729), EC 1.6.5.3
   NADH [cytosol] + 5 H+ [cytosol] + methylmenaquinone 7 [cytosol] → NAD [cytosol] + methymenaquinol 7 [cytosol] + 4 H+ [extracellularC]

145. NADH dehydrogenase (ubiquinone-8 & 3.5 protons) (rxn10122), EC 1.6.5.3
   NADH [cytosol] + 4.5 H+ [cytosol] + Ubiquinone-8 [cytosol] → NAD [cytosol] + Ubiquinol-8 [cytosol] + 3.5 H+ [extracellularC]

146. t_Sulfite
   Sulfite [boundary] ⇌ Sulfite [cytosol]